1,6-anhydro-N-acetylmuramate degradation in Allokutzneria albata

Class: Amino-sugar metabolism. Proteins placed by automatic annotation (unreviewed entries).

Member: anhydro-N-acetylmuramic acid kinase (EC 2.7.1.170). Genes: anmK (SAMN04489726_4153, A0A1G9XDX2)
  1,6-anhydro-N-acetyl-beta-muramate + ATP + H2O = N-acetyl-D-muramate 6-phosphate + ADP + H(+) [RHEA:24952]
